Pathway: Pyrimidine metabolism - Acanthopagrus latus (yellowfin seabream)
KEGG pathway alat00240
Organism: Acanthopagrus latus (yellowfin seabream) (Eukaryotes > Animals > Fishes > other Teleostei)
Genes are placed on KEGG's reference pathway by orthology. The organism may not use every step.
Class: Metabolism > Nucleotide metabolism

Pyrimidine degradation, uracil => beta-alanine, thymine => 3-aminoisobutanoate (module M00046, complete in this genome)
1. Uracil <=> 5,6-Dihydrouracil. 5,6-Dihydrouracil + NADP+ <=> Uracil + NADPH + H+ (R00978, EC 1.3.1.2). Catalysed by dihydropyrimidine dehydrogenase (NADP+): dpydb (119010710).
2. 5,6-Dihydrouracil <=> 3-Ureidopropionate. 5,6-Dihydrouracil + H2O <=> 3-Ureidopropionate (R02269, EC 3.5.2.2). Catalysed by dihydropyrimidinase: dpys (119006542).
3. 3-Ureidopropionate => beta-Alanine. 3-Ureidopropionate + H2O <=> beta-Alanine + CO2 + Ammonia (R00905, EC 3.5.1.6). Catalysed by beta-ureidopropionase: upb1 (119019081).
4. New starting compound: Thymine <=> (R)-5,6-Dihydrothymine. (R)-5,6-Dihydrothymine + NADP+ <=> Thymine + NADPH + H+ (R01415, EC 1.3.1.2). Catalysed by dihydropyrimidine dehydrogenase (NADP+): dpydb.
5. (R)-5,6-Dihydrothymine <=> (R)-3-Ureidoisobutyrate. (R)-5,6-Dihydrothymine + H2O <=> (R)-3-Ureidoisobutyrate (R03055, EC 3.5.2.2). Catalysed by dihydropyrimidinase: dpys.
6. (R)-3-Ureidoisobutyrate => (R)-3-Amino-2-methylpropanoate. (R)-3-Ureidoisobutyrate + H2O <=> (R)-3-Amino-2-methylpropanoate + CO2 + Ammonia (R04666, EC 3.5.1.6). Catalysed by beta-ureidopropionase: upb1.

Pyrimidine deoxyribonucleotide biosynthesis, UDP => dTTP (module M00938, complete in this genome)
1. UDP => dUDP. dUDP + Thioredoxin disulfide + H2O <=> Thioredoxin + UDP (R02018, EC 1.17.4.1). Catalysed by ribonucleoside-diphosphate reductase subunit M1: 119030806, 119033355; ribonucleoside-diphosphate reductase subunit M2: rrm2b (119017446), 119012785, 119012786.
2. dUDP <=> dUTP. ATP + dUDP <=> ADP + dUTP (R02331, EC 2.7.4.6). Catalysed by nucleoside-diphosphate kinase: nme7 (119028247), nme4 (119014727), 119010132, nme6 (119012958), 119013327, nme3 (119013710); adenylate/nucleoside-diphosphate kinase: ak9 (119012072).
3. dUTP => dUMP. dUTP + H2O <=> dUMP + Diphosphate (R02100, EC 3.6.1.23). Catalysed by dUTP diphosphatase: dut (119017537).
4. dUMP => dTMP. dUMP + 5,10-Methylenetetrahydrofolate <=> Dihydrofolate + dTMP (R02101, EC 2.1.1.45). Catalysed by thymidylate synthase: tyms (119008555).
5. dTMP => dTDP. ATP + dTMP <=> ADP + dTDP (R02094, EC 2.7.4.9). Catalysed by dTMP kinase: dtymk (119028381).
6. dTDP <=> dTTP. ATP + dTDP <=> ADP + dTTP (R02093, EC 2.7.4.6). Catalysed by nucleoside-diphosphate kinase: nme7, nme4, 119010132, nme6, 119013327, nme3; adenylate/nucleoside-diphosphate kinase: ak9.

Pyrimidine ribonucleotide biosynthesis, UMP => UDP/UTP,CDP/CTP (module M00052, complete in this genome)
1. UMP <=> UDP. ATP + UMP <=> ADP + UDP (R00158, EC 2.7.4.14). Catalysed by UMP-CMP kinase: cmpk1 (119011495); UMP-CMP kinase 2, mitochondrial: cmpk2 (119005121).
2. UDP <=> UTP. ATP + UDP <=> ADP + UTP (R00156, EC 2.7.4.6). Catalysed by nucleoside-diphosphate kinase: nme7, nme4, 119010132, nme6, 119013327, nme3; adenylate/nucleoside-diphosphate kinase: ak9.
3. UTP => CTP. ATP + UTP + Ammonia <=> ADP + Orthophosphate + CTP (R00571, EC 6.3.4.2). Catalysed by CTP synthase: 119005358, ctps1a (119017052). Alternatively: ATP + UTP + L-Glutamine + H2O <=> ADP + Orthophosphate + CTP + L-Glutamate (R00573, EC 6.3.4.2). Catalysed by CTP synthase: 119005358, ctps1a.
4. CTP <=> CDP. ATP + CDP <=> ADP + CTP (R00570, EC 2.7.4.6). Catalysed by nucleoside-diphosphate kinase: nme7, nme4, 119010132, nme6, 119013327, nme3; adenylate/nucleoside-diphosphate kinase: ak9.

Deoxyribonucleotide biosynthesis, ADP/GDP/CDP/UDP => dATP/dGTP/dCTP/dUTP (module M00053, complete in this genome)
1. ADP => dADP. dADP + Thioredoxin disulfide + H2O <=> Thioredoxin + ADP (R02017, EC 1.17.4.1). Catalysed by ribonucleoside-diphosphate reductase subunit M1: 119030806, 119033355; ribonucleoside-diphosphate reductase subunit M2: rrm2b, 119012785, 119012786.
2. dADP => dATP. ATP + dADP <=> ADP + dATP (R01137, EC 2.7.4.6). Catalysed by nucleoside-diphosphate kinase: nme7, nme4, 119010132, nme6, 119013327, nme3; adenylate/nucleoside-diphosphate kinase: ak9.
3. New starting compound: GDP => dGDP. dGDP + Thioredoxin disulfide + H2O <=> GDP + Thioredoxin (R02019, EC 1.17.4.1). Catalysed by ribonucleoside-diphosphate reductase subunit M1: 119030806, 119033355; ribonucleoside-diphosphate reductase subunit M2: rrm2b, 119012785, 119012786.
4. dGDP => dGTP. ATP + dGDP <=> ADP + dGTP (R01857, EC 2.7.4.6). Catalysed by nucleoside-diphosphate kinase: nme7, nme4, 119010132, nme6, 119013327, nme3; adenylate/nucleoside-diphosphate kinase: ak9.
5. New starting compound: CDP => dCDP. dCDP + Thioredoxin disulfide + H2O <=> Thioredoxin + CDP (R02024, EC 1.17.4.1). Catalysed by ribonucleoside-diphosphate reductase subunit M1: 119030806, 119033355; ribonucleoside-diphosphate reductase subunit M2: rrm2b, 119012785, 119012786.
6. dCDP <=> dCTP. ATP + dCDP <=> ADP + dCTP (R02326, EC 2.7.4.6). Catalysed by nucleoside-diphosphate kinase: nme7, nme4, 119010132, nme6, 119013327, nme3; adenylate/nucleoside-diphosphate kinase: ak9.
7. New starting compound: UDP => dUDP. Reaction R02018 (119030806, 119033355, rrm2b, 119012785, 119012786), as in step 1 of module M00938.
8. dUDP <=> dUTP. Reaction R02331 (nme7, nme4, 119010132, nme6, 119013327, nme3, ak9), as in step 2 of module M00938.

De novo pyrimidine biosynthesis, glutamine (+ PRPP) => UMP (module M00051, partly present)
1. L-Glutamine => Carbamoyl phosphate. 2 ATP + L-Glutamine + HCO3- + H2O <=> 2 ADP + Orthophosphate + L-Glutamate + Carbamoyl phosphate (R00575, EC 6.3.5.5). Catalysed by carbamoyl-phosphate synthase / aspartate carbamoyltransferase / dihydroorotase: cad (119012526).
2. Carbamoyl phosphate => N-Carbamoyl-L-aspartate. Carbamoyl phosphate + L-Aspartate <=> Orthophosphate + N-Carbamoyl-L-aspartate (R01397, EC 2.1.3.2). Catalysed by carbamoyl-phosphate synthase / aspartate carbamoyltransferase / dihydroorotase: cad.
3. N-Carbamoyl-L-aspartate <=> (S)-Dihydroorotate. (S)-Dihydroorotate + H2O <=> N-Carbamoyl-L-aspartate (R01993, EC 3.5.2.3). Catalysed by carbamoyl-phosphate synthase / aspartate carbamoyltransferase / dihydroorotase: cad.
4. (S)-Dihydroorotate <=> Orotate. (S)-Dihydroorotate + Quinone <=> Orotate + Hydroquinone (R01868, EC 1.3.5.2). Catalysed by dihydroorotate dehydrogenase: dhodh (119017962).
5. Orotate + 5-Phospho-alpha-D-ribose 1-diphosphate <=> Orotidine 5'-phosphate. Orotidine 5'-phosphate + Diphosphate <=> Orotate + 5-Phospho-alpha-D-ribose 1-diphosphate (R01870, EC 2.4.2.10). Catalysed by uridine monophosphate synthetase: umps (119026340).
6. Orotidine 5'-phosphate => UMP. Orotidine 5'-phosphate <=> UMP + CO2 (R00965, EC 4.1.1.23). Catalysed by uridine monophosphate synthetase: umps.

Further reactions
* UMP => Uridine. UMP + H2O <=> Uridine + Orthophosphate (R00963, EC 3.1.3.5). Catalysed by 5'-nucleotidase: 119004752, nt5c2b (119021456), 119009308, 119023901, nt5c2l1 (119030562), nt5c2a (119033496), 119013039, nt5c1aa (119014250); 5'-nucleotidase: 119034433, nt5e (119013129).
* Uridine => UMP. ATP + Uridine <=> ADP + UMP (R00964, EC 2.7.1.48). Catalysed by uridine kinase: uck2a (119028527), uckl1b (119022302), uckl1a (119022717), uck1 (119029771), uck2b (119011616), si:ch211-243j20.2 (119012551).
* Uracil <=> Pseudouridine 5'-phosphate. Uracil + D-Ribose 5-phosphate <=> Pseudouridine 5'-phosphate + H2O (R01055, EC 4.2.1.70). Catalysed by pseudouridylate synthase / pseudouridine kinase: zgc:136858 (119023924).
* Uridine => UMP. UTP + Uridine <=> UDP + UMP (R00967). Catalysed by uridine kinase: uck2a, uckl1b, uckl1a, uck1, uck2b, si:ch211-243j20.2.
* Uridine => UMP. GTP + Uridine <=> GDP + UMP (R00968, EC 2.7.1.48). Catalysed by uridine kinase: uck2a, uckl1b, uckl1a, uck1, uck2b, si:ch211-243j20.2.
* Uridine => UMP. ITP + Uridine <=> IDP + UMP (R00970). Catalysed by uridine kinase: uck2a, uckl1b, uckl1a, uck1, uck2b, si:ch211-243j20.2.
* Uridine <=> Uracil. Uridine + Orthophosphate <=> Uracil + alpha-D-Ribose 1-phosphate (R01876, EC 2.4.2.3). Catalysed by uridine phosphorylase: 119006159, 119006699, upp2 (119025504).
* Uridine => UMP. dGTP + Uridine <=> dGDP + UMP (R01880). Catalysed by uridine kinase: uck2a, uckl1b, uckl1a, uck1, uck2b, si:ch211-243j20.2.
* Uridine => UMP. dTTP + Uridine <=> dTDP + UMP (R02097). Catalysed by uridine kinase: uck2a, uckl1b, uckl1a, uck1, uck2b, si:ch211-243j20.2.
* Uridine => UMP. dCTP + Uridine <=> dCDP + UMP (R02327). Catalysed by uridine kinase: uck2a, uckl1b, uckl1a, uck1, uck2b, si:ch211-243j20.2.
* Uridine => UMP. dUTP + Uridine <=> dUDP + UMP (R02332). Catalysed by uridine kinase: uck2a, uckl1b, uckl1a, uck1, uck2b, si:ch211-243j20.2.
* UDP => UMP. UDP + H2O <=> UMP + Orthophosphate (R00155, EC 3.6.1.5, 3.6.1.6). Catalysed by apyrase: 119006496, 119006497, entpd1 (119010113); ectonucleoside triphosphate diphosphohydrolase 5/6: entpd5a (119005047), entpd5b (119012096), entpd6 (119033489); soluble calcium-activated nucleotidase 1: cant1b (119021648), cant1a (119013931); ectonucleoside triphosphate diphosphohydrolase 4: entpd4 (119019736).
* dUMP => dUDP. ATP + dUMP <=> ADP + dUDP (R02098, EC 2.7.4.9). Catalysed by dTMP kinase: dtymk.
* dUMP => Deoxyuridine. dUMP + H2O <=> Deoxyuridine + Orthophosphate (R02102, EC 3.1.3.5, 3.1.3.89). Catalysed by 5'-nucleotidase: 119004752, nt5c2b, 119009308, 119023901, nt5c2l1, nt5c2a, 119013039, nt5c1aa; 5'-deoxynucleotidase: hddc2 (119012239); 5'-nucleotidase: 119034433, nt5e.
* Deoxyuridine => dUMP. ATP + Deoxyuridine <=> ADP + dUMP (R02099, EC 2.7.1.21). Catalysed by thymidine kinase: tk1 (119016894), tk2 (119034124).
* Deoxyuridine <=> Uracil. Deoxyuridine + Orthophosphate <=> Uracil + 2-Deoxy-D-ribose 1-phosphate (R02484, EC 2.4.2.3, 2.4.2.4). Catalysed by uridine phosphorylase: 119006159, 119006699, upp2; thymidine phosphorylase: 119032513.
* dTMP => Thymidine. dTMP + H2O <=> Thymidine + Orthophosphate (R01569, EC 3.1.3.5, 3.1.3.89). Catalysed by 5'-nucleotidase: 119004752, nt5c2b, 119009308, 119023901, nt5c2l1, nt5c2a, 119013039, nt5c1aa; 5'-deoxynucleotidase: hddc2; 5'-nucleotidase: 119034433, nt5e.
* Thymidine => dTMP. ATP + Thymidine <=> ADP + dTMP (R01567, EC 2.7.1.21). Catalysed by thymidine kinase: tk1, tk2.
* Thymidine <=> Thymine + 2-Deoxy-D-ribose 1-phosphate. Thymidine + Orthophosphate <=> Thymine + 2-Deoxy-D-ribose 1-phosphate (R01570, EC 2.4.2.4). Catalysed by thymidine phosphorylase: 119032513.
* dTDP => dTMP. dTDP + H2O <=> dTMP + Orthophosphate (R02092, EC 3.6.1.5). Catalysed by apyrase: 119006496, 119006497, entpd1.
* dTTP => dTDP. dTTP + H2O <=> dTDP + Orthophosphate (R02095, EC 3.6.1.5). Catalysed by apyrase: 119006496, 119006497, entpd1.
* dTTP => dTMP. dTTP + H2O <=> dTMP + Diphosphate (R11323, EC 3.6.1.9, 3.6.1.-). Catalysed by ectonucleotide pyrophosphatase/phosphodiesterase family member 1/3: 119016472, enpp1 (119012428); putative bifunctional nucleoside triphosphate pyrophosphatase / methyltransferase: asmtl (119025986).
* UTP => UDP. UTP + H2O <=> UDP + Orthophosphate (R00159, EC 3.6.1.5). Catalysed by apyrase: 119006496, 119006497, entpd1.
* UTP => UMP. UTP + H2O <=> UMP + Diphosphate (R00662, EC 3.6.1.9, 3.6.1.-). Catalysed by ectonucleotide pyrophosphatase/phosphodiesterase family member 1/3: 119016472, enpp1; putative bifunctional nucleoside triphosphate pyrophosphatase / methyltransferase: asmtl.
* CTP => CMP. CTP + H2O <=> CMP + Diphosphate (R00515, EC 3.6.1.9, 3.6.1.-). Catalysed by ectonucleotide pyrophosphatase/phosphodiesterase family member 1/3: 119016472, enpp1; putative bifunctional nucleoside triphosphate pyrophosphatase / methyltransferase: asmtl.
* Cytidine => CMP. ATP + Cytidine <=> ADP + CMP (R00513, EC 2.7.1.48). Catalysed by uridine kinase: uck2a, uckl1b, uckl1a, uck1, uck2b, si:ch211-243j20.2.
* CMP => Cytidine. CMP + H2O <=> Cytidine + Orthophosphate (R00511, EC 3.1.3.5, 3.1.3.91). Catalysed by 5'-nucleotidase: 119004752, nt5c2b, 119009308, 119023901, nt5c2l1, nt5c2a, 119013039, nt5c1aa; 5'-nucleotidase: 119034433, nt5e; 7-methylguanosine nucleotidase: nt5c3a (119006223), 119010218, 119013919.
* Cytidine => CMP. UTP + Cytidine <=> UDP + CMP (R00516). Catalysed by uridine kinase: uck2a, uckl1b, uckl1a, uck1, uck2b, si:ch211-243j20.2.
* CMP <=> CDP. ATP + CMP <=> ADP + CDP (R00512, EC 2.7.4.14). Catalysed by UMP-CMP kinase: cmpk1; UMP-CMP kinase 2, mitochondrial: cmpk2.
* CDP => CMP. CDP + H2O <=> CMP + Orthophosphate (R00514, EC 3.6.1.5). Catalysed by apyrase: 119006496, 119006497, entpd1.
* dCTP => dCMP. dCTP + H2O <=> dCMP + Diphosphate (R01668, EC 3.6.1.12). Catalysed by dCTP diphosphatase: dctpp1 (119020394).
* dCMP => dUMP. dCMP + H2O <=> dUMP + Ammonia (R01663, EC 3.5.4.12). Catalysed by dCMP deaminase: 119020632, 119020660.
* dCMP => Deoxycytidine. dCMP + H2O <=> Deoxycytidine + Orthophosphate (R01664, EC 3.1.3.5, 3.1.3.89). Catalysed by 5'-nucleotidase: 119004752, nt5c2b, 119009308, 119023901, nt5c2l1, nt5c2a, 119013039, nt5c1aa; 5'-deoxynucleotidase: hddc2; 5'-nucleotidase: 119034433, nt5e.
* Deoxycytidine => dCMP. ATP + Deoxycytidine <=> ADP + dCMP (R01666, EC 2.7.1.74). Catalysed by deoxycitidine/deoxyadenosine/deoxyguanosine kinase: dck (119029614), 119031668.
* dCMP <=> dCDP. ATP + dCMP <=> ADP + dCDP (R01665, EC 2.7.4.14). Catalysed by UMP-CMP kinase: cmpk1; UMP-CMP kinase 2, mitochondrial: cmpk2.
* 2'-Deoxy-5-hydroxymethylcytidine-5'-diphosphate => 2'-Deoxy-5-hydroxymethylcytidine-5'-triphosphate. 2'-Deoxy-5-hydroxymethylcytidine-5'-diphosphate + ATP <=> 2'-Deoxy-5-hydroxymethylcytidine-5'-triphosphate + ADP (R00139, EC 2.7.4.6). Catalysed by nucleoside-diphosphate kinase: nme7, nme4, 119010132, nme6, 119013327, nme3.
* Deoxycytidine => Deoxyuridine. Deoxycytidine + H2O <=> Deoxyuridine + Ammonia (R02485, EC 3.5.4.5). Catalysed by cytidine deaminase: 119009007, zgc:103586 (119027298), 119021204.
* Cytidine => CMP. GTP + Cytidine <=> GDP + CMP (R00517, EC 2.7.1.48). Catalysed by uridine kinase: uck2a, uckl1b, uckl1a, uck1, uck2b, si:ch211-243j20.2.
* Cytidine => CMP. dATP + Cytidine <=> dADP + CMP (R01548). Catalysed by uridine kinase: uck2a, uckl1b, uckl1a, uck1, uck2b, si:ch211-243j20.2.
* Cytidine => Uridine. Cytidine + H2O <=> Uridine + Ammonia (R01878, EC 3.5.4.5). Catalysed by cytidine deaminase: 119009007, zgc:103586, 119021204.
* Cytidine => CMP. dGTP + Cytidine <=> dGDP + CMP (R02091). Catalysed by uridine kinase: uck2a, uckl1b, uckl1a, uck1, uck2b, si:ch211-243j20.2.
* Cytidine => CMP. dCTP + Cytidine <=> dCDP + CMP (R02371). Catalysed by uridine kinase: uck2a, uckl1b, uckl1a, uck1, uck2b, si:ch211-243j20.2.
* Cytidine => CMP. dUTP + Cytidine <=> dUDP + CMP (R02372). Catalysed by uridine kinase: uck2a, uckl1b, uckl1a, uck1, uck2b, si:ch211-243j20.2.
* CTP => CDP. CTP + H2O <=> CDP + Orthophosphate (R00569, EC 3.6.1.5). Catalysed by apyrase: 119006496, 119006497, entpd1.
* P1,P4-Bis(5'-uridyl) tetraphosphate => UTP. P1,P4-Bis(5'-uridyl) tetraphosphate + H2O <=> UTP + UMP (R00969, EC 3.6.1.17). Catalysed by bis(5'-nucleosidyl)-tetraphosphatase: nudt2 (119021951).
* Pseudouridine => Pseudouridine 5'-phosphate. ATP + Pseudouridine <=> ADP + Pseudouridine 5'-phosphate (R03315, EC 2.7.1.83). Catalysed by pseudouridylate synthase / pseudouridine kinase: zgc:136858.

Compounds on the reference map, across all species
UDP; DNA; RNA; CMP; CTP; L-Glutamine; UTP; Urea; beta-Alanine; UMP; Uracil; CDP; 5-Phospho-alpha-D-ribose 1-diphosphate; Carbamoyl phosphate; Thymine; Thymidine; 3-Oxopropanoate; dCMP; Orotate; Uridine; (S)-Dihydroorotate; dTDP; dTMP; dUMP; Cytosine; Malonate; 5,6-Dihydrouracil; N-Carbamoyl-L-aspartate; dCTP; dTTP; dUTP; Cytidine; Deoxyuridine; 2-Deoxy-D-ribose 1-phosphate; dCDP; Barbiturate; Deoxycytidine; 3',5'-Cyclic CMP; 3-Hydroxypropanoate; Orotidine 5'-phosphate; Pseudouridine 5'-phosphate; (R)-3-Amino-2-methylpropanoate; dUDP; 3'-UMP; Carbamate; Pseudouridine; Methylmalonate; 2',3'-Cyclic CMP; 2',3'-Cyclic UMP; 5-Methylcytosine; 3-Ureidopropionate; 5-Hydroxymethyldeoxycytidylate; 5-Methylbarbiturate; 3'-CMP; P1,P4-Bis(5'-uridyl) tetraphosphate; 2'-Deoxy-5-hydroxymethylcytidine-5'-diphosphate; 2'-Deoxy-5-hydroxymethylcytidine-5'-triphosphate; 3-Oxo-3-ureidopropanoate; (Z)-3-Ureidoacrylate peracid; (Z)-3-Peroxyaminoacrylate; Aminoacrylate; Ureidoacrylate; 3-Oxo-3-ureidoisobutyrate; (R)-5,6-Dihydrothymine; (R)-3-Ureidoisobutyrate; 3',5'-Cyclic UMP

Modules complete in this genome
* Pyrimidine degradation, uracil => beta-alanine, thymine => 3-aminoisobutanoate (M00046)
* Pyrimidine ribonucleotide biosynthesis, UMP => UDP/UTP,CDP/CTP (M00052)
* Deoxyribonucleotide biosynthesis, ADP/GDP/CDP/UDP => dATP/dGTP/dCTP/dUTP (M00053)
* Pyrimidine deoxyribonucleotide biosynthesis, UDP => dTTP (M00938)

Related pathways
* Pentose phosphate pathway; Arginine biosynthesis; Alanine, aspartate and glutamate metabolism; Valine, leucine and isoleucine degradation; beta-Alanine metabolism
